Organism: Gossypium hirsutum
Source: MapMan bin assignment (PLAZA 5.0)

Lamin-like protein (10):
Gohir.A02G148800, Gohir.A07G164400, Gohir.A11G161100, Gohir.A11G211100, Gohir.A12G172400, Gohir.D03G031500, Gohir.D07G179800, Gohir.D11G167400, Gohir.D11G212000, Gohir.D12G174900

CRWN-interacting protein (4):
Gohir.D05G067500, Gohir.A07G001500, Gohir.D07G001900, Gohir.A05G064900

Regulatory factor (2):
Gohir.A13G113600, Gohir.D13G116700

Regulatory factor (4):
Gohir.D03G084100, Gohir.A02G099600, Gohir.D08G250700, Gohir.A08G230300

MapMan bin: Cytoskeleton organisation > nuclear dynamics > nuclear shape determination
Identifier: 20.4.3
Parent bin: Cytoskeleton organisation > nuclear dynamics
Child terms with annotated genes: Cytoskeleton organisation > nuclear dynamics > nuclear shape determination > lamin-like protein (CRWN) (10); Cytoskeleton organisation > nuclear dynamics > nuclear shape determination > CRWN-interacting protein (KAKU4) (4); Cytoskeleton organisation > nuclear dynamics > nuclear shape determination > regulatory factor (NEAP) (2); Cytoskeleton organisation > nuclear dynamics > nuclear shape determination > regulatory factor (SUN3/4/5) (4)
